# Base excision repair - Methylotuvimicrobium alcaliphilum
KEGG pathway mah03410
Organism: Methylotuvimicrobium alcaliphilum (Prokaryotes > Bacteria > other Gammaproteobacteria > Methylotuvimicrobium)
Genes are placed on KEGG's reference pathway by orthology. The organism may not use every step.
Class: Genetic Information Processing > Replication and repair

Genes:
  nth (MEALZ_0419): Endonuclease III (DNA-(apurinic or apyrimidinic site) lyase) [K10773; EC 3.2.2.-, 4.2.99.18]
  MEALZ_2632: Uracil-DNA glycosylase superfamily [K03648; EC 3.2.2.27]
  mutY (MEALZ_3964): A/G-specific adenine glycosylase [K03575; EC 3.2.2.31]
  mutM (MEALZ_1612): Formamidopyrimidine-DNA glycosylase [K10563; EC 3.2.2.23, 4.2.99.18]
  tag (MEALZ_1344): DNA-3-methyladenine glycosylase I (3-methyladenine-DNA glycosylase I) (TAG I) (DNA-3-methyladenine glycosidase I) [K01246; EC 3.2.2.20]
  MEALZ_3311: Putative phage SPO1 DNA polymerase-related protein, uracil-DNA glycosylase family [K21929; EC 3.2.2.27]
  MEALZ_3475: conserved protein of unknown function [K21929; EC 3.2.2.27]
  MEALZ_3474: Uracil-DNA glycosylase superfamily (fragment) [K21929; EC 3.2.2.27]
  exoA (MEALZ_2631): Exodeoxyribonuclease [K01142; EC 3.1.11.2]
  polA (MEALZ_0386): DNA polymerase I (POL I) [K02335; EC 2.7.7.7]
  recJ (MEALZ_1563): Single-stranded-DNA-specific exonuclease RecJ [K07462; EC 3.1.-.-]
  ligA (MEALZ_1634): DNA ligase [K01972; EC 6.5.1.2]
